# Penicillin and cephalosporin biosynthesis - Streptomyces malaysiensis HNM0141
KEGG pathway ssoi00311
Organism: Streptomyces malaysiensis HNM0141 (Prokaryotes > Bacteria > Actinomycetota > Streptomyces)
Genes are placed on KEGG's reference pathway by orthology. The organism may not use every step.
Class: Metabolism > Biosynthesis of other secondary metabolites

Penicillins (Penams) and cephalosporins (cephems) are beta-lactam antibiotics containing 6-aminopenicillanate (6-APA) and 7-aminocephalosporanate (7-ACA) nuclei, respectively. 6-APA and 7-ACA are key intermediates for a variety of semisynthetic penicillin and cephalosporin derivatives. Penicillins are produced only by fungi, while cephalosporins (including cephamycins) are produced by fungi and bacteria. Both antibiotics are synthesized from L-2-aminoadipate, L-cysteine and L-valine through a common pathway. It starts with the condensation of these three amino acids by the non-ribosomal peptide synthetase to form the tripeptide delta-(L-2-aminoadipyl)-L-cysteinyl-D-valine (ACV). The linear ACV tripeptide is then converted to bicyclic isopenicillin N by isopenicillin N synthase, in which the beta-lactam ring is formed. Isopenicillin N is the branch point of penicillin and cephalosporin pathways.

Reactions
  Isopenicillin N <=> Penicillin N (R04147, EC 5.1.1.17). Catalysed by isopenicillin-N epimerase: I1A49_15905.
  Cephalosporin C => Deacetylcephalosporin C. Cephalosporin C + H2O <=> Deacetylcephalosporin C + Acetate (R03062, EC 3.1.1.41). Catalysed by cephalosporin-C deacetylase: I1A49_09535, I1A49_33145.
  Penicillin => 6-Aminopenicillanate. Penicillin + H2O <=> Carboxylate + 6-Aminopenicillanate (R02170, EC 3.5.1.11). Catalysed by penicillin G amidase: I1A49_27500.
  Penicillin => Penicilloic acid. Penicillin + H2O <=> Penicilloic acid (R06363, EC 3.5.2.6). Catalysed by beta-lactamase class A: I1A49_06350, bla (I1A49_06360).

Other genes on the map
  I1A49_35245: isopenicillin-N N-acyltransferase like protein [K19200]

Compounds on the reference map, across all species
L-Cysteine; L-Valine; Penicillin; Cephalosporin C; L-2-Aminoadipate; 6-Aminopenicillanate; Deacetylcephalosporin C; (7R)-7-(5-Carboxy-5-oxopentanoyl)aminocephalosporinate; delta-(L-2-Aminoadipyl)-L-cysteinyl-D-valine; Isopenicillin N; Penicillin N; Deacetoxycephalosporin C; Cephamycin C; Penicilloic acid; O-Carbamoyl-deacetylcephalosporin C; 7a-Hydroxy-O-carbamoyl-deacetylcephalosporin C; 7-Aminocephalosporanic acid; (7R)-7-(4-Carboxybutanamido)cephalosporanate

Related pathways
  Lysine degradation
